DIMBOA-glucoside activation

Organism: Zea mays Ki11
Source: MaizeGDB_E2P2_Ki11 E2P2 pathway table (computationally predicted pathway/genome database)

Identifier: PWY-4441
Pathway class: Metabolite Activation
Evidence in the reference record: computational

Summary (from the reference record of this pathway):
Cyclic hydroxamic acids and particularly their aglycone forms have been reported to be involved in the defense of plants against a wide range of pathogens and insects. The aglycone forms are autotoxic and are generally found stored in plants in their 2-O-β-D-glucoside form. The toxic aglycone is enzymatically released by the action of β-glucosidases (the origin of which can be from the compromised plant or the pathogen itself).

Steps:
1. DIMBOA-β-D-glucoside + H2O => H+ + DIMBOA + β-D-glucopyranose (EC 3.2.1; RXN-7082)
   enzyme: enzyme, encoded by Zm00030ab134100, Zm00030ab134110, Zm00030ab415020, Zm00030ab415070, Zm00030ab415410, Zm00030ab422800

Genes (6): Zm00030ab134100, Zm00030ab134110, Zm00030ab415020, Zm00030ab415070, Zm00030ab415410, Zm00030ab422800
